Signalling family: GDF signalling
Organism: Danio rerio
Source: CellChatDB

Ligand -> receptor pairs (+ joins subunits):
gdf9 -> acvr1bb+bmpr2b (secreted signaling; KEGG: mmu04350)
gdf9 -> acvr1ba+bmpr2b (secreted signaling; KEGG: mmu04350)
gdf10b -> acvr1bb+acvr2aa (secreted signaling; KEGG: mmu04350)
gdf10b -> acvr1bb+acvr2ab (secreted signaling; KEGG: mmu04350)
gdf10b -> acvr1ba+acvr2aa (secreted signaling; KEGG: mmu04350)
gdf10b -> acvr1ba+acvr2ab (secreted signaling; KEGG: mmu04350)
gdf10a -> acvr1bb+acvr2aa (secreted signaling; KEGG: mmu04350)
gdf10a -> acvr1bb+acvr2ab (secreted signaling; KEGG: mmu04350)
gdf10a -> acvr1ba+acvr2aa (secreted signaling; KEGG: mmu04350)
gdf10a -> acvr1ba+acvr2ab (secreted signaling; KEGG: mmu04350)

Ligand-side genes: gdf10a; gdf10b; gdf9
Receptor genes: acvr1ba; acvr1bb; acvr2aa; acvr2ab; bmpr2b